# Protein biosynthesis > ribosome biogenesis > large ribosomal subunit (LSU) > LSU proteome > component RPL7a

Organism: Oropetium thomaeum
Source: MapMan bin assignment (PLAZA 5.0)

Genes assigned to this bin (3):
- Ot_Chr2_gn32948
- Ot_Chr4_g23687
- Ot_Chr6_g09006

Identifier: 17.1.2.1.6
Parent bin: Protein biosynthesis > ribosome biogenesis > large ribosomal subunit (LSU) > LSU proteome
